D-alanine biosynthesis in Mycobacterium uberis

Class: Amino-acid biosynthesis. Proteins placed by automatic annotation (unreviewed entries).

Sub-pathway: D-alanine from L-alanine
Step 1 of 1: alanine racemase (EC 5.1.1.1). Genes: MUBE_09035 (A0A3E1HGE2)
  L-alanine = D-alanine [RHEA:20249]
